A KEGG organism pathway
Organism: Pantoea vagans C9-1 (Prokaryotes > Bacteria > Enterobacteria > Pantoea)
Genes are placed on KEGG's reference pathway by orthology. The organism may not use every step.

Reactions
2,5-Dichloro-carboxymethylenebut-2-en-4-olide => 2,5-Dichloro-4-oxohex-2-enedioate. 2,5-Dichloro-carboxymethylenebut-2-en-4-olide + H2O <=> 2,5-Dichloro-4-oxohex-2-enedioate (R06835, EC 3.1.1.45). Catalysed by carboxymethylenebutenolidase: dlhH (Pvag_3426).
Chloroacetic acid => Glycolate. Chloroacetic acid + H2O <=> Glycolate + Hydrochloric acid (R05287, EC 3.8.1.2, 3.8.1.3). Catalysed by 2-haloacid dehalogenase: hadL (Pvag_1887), chd1 (Pvag_pPag10064); haloacetate dehalogenase: Pvag_pPag20079, Pvag_pPag30364.
cis-2-Chloro-4-carboxymethylenebut-2-en-1,4-olide => 2-Chloromaleylacetate. cis-2-Chloro-4-carboxymethylenebut-2-en-1,4-olide + H2O <=> 2-Chloromaleylacetate (R05511, EC 3.1.1.45). Catalysed by carboxymethylenebutenolidase: dlhH.
trans-4-Carboxymethylenebut-2-en-4-olide => 2-Maleylacetate. trans-4-Carboxymethylenebut-2-en-4-olide + H2O <=> 2-Maleylacetate (R06838, EC 3.1.1.45). Catalysed by carboxymethylenebutenolidase: dlhH.
cis-4-Carboxymethylenebut-2-en-4-olide => 2-Maleylacetate. cis-4-Carboxymethylenebut-2-en-4-olide + H2O <=> 2-Maleylacetate (R03893, EC 3.1.1.45). Catalysed by carboxymethylenebutenolidase: dlhH.
Protoanemonin => cis-Acetylacrylate. Protoanemonin + H2O <=> cis-Acetylacrylate (R05510, EC 3.1.1.45). Catalysed by carboxymethylenebutenolidase: dlhH.
2,3,5-Trichlorodienelactone => 2,3,5-Trichloromaleylacetate. 2,3,5-Trichlorodienelactone + H2O <=> 2,3,5-Trichloromaleylacetate (R09136, EC 3.1.1.45). Catalysed by carboxymethylenebutenolidase: dlhH.

This pathway is Chlorocyclohexane and chlorobenzene degradation - Pantoea vagans C9-1.
KEGG pathway pva00361
Class: Metabolism > Xenobiotics biodegradation and metabolism
